Organism: Pseudoxanthomonas broegbernensis. Proteins placed by automatic annotation (unreviewed entries).

Other members. Genes: B1992_02410 (A0A7V8GP72), B1992_02415 (A0A7V8GPD4)

Pathway: poly-(R)-3-hydroxybutanoate biosynthesis (biopolymer metabolism) in Pseudoxanthomonas broegbernensis.
